DNA replication in Thinocorus orbignyianus

Class: Genetic information processing. Proteins placed by automatic annotation (unreviewed entries).

Member: ribonucleoside-diphosphate reductase (EC 1.17.4.1). Genes: Rrm1_1 (THIORB_R03874, A0A7L1X1Z0)
  a 2'-deoxyribonucleoside 5'-diphosphate + [thioredoxin]-disulfide + H2O = a ribonucleoside 5'-diphosphate + [thioredoxin]-dithiol [RHEA:23252]
